Organism: Psychroflexus sediminis. Proteins placed by automatic annotation (unreviewed entries).

Sub-pathway: D-glyceraldehyde 3-phosphate and acetaldehyde from 2-deoxy-alpha-D-ribose 1-phosphate
Step 2 of 2: deoxyribose-phosphate aldolase (EC 4.1.2.4). Genes: deoC (SAMN04488027_11318, A0A1G7YLF7)
  2-deoxy-D-ribose 5-phosphate = D-glyceraldehyde 3-phosphate + acetaldehyde [RHEA:12821]

Pathway: 2-deoxy-D-ribose 1-phosphate degradation (carbohydrate degradation) in Psychroflexus sediminis.
